A KEGG organism pathway
Organism: Phragmites australis (common reed) (Eukaryotes > Plants > Monocots > Grass family)
Genes are placed on KEGG's reference pathway by orthology. The organism may not use every step.

## Reaction sequence 1
1. Acetyl-[acyl-carrier protein] + Malonyl-[acyl-carrier protein] => Acetoacetyl-[acp]. Acetyl-[acyl-carrier protein] + Malonyl-[acyl-carrier protein] <=> Acetoacetyl-[acp] + CO2 + Acyl-carrier protein (R04355, EC 2.3.1.179). Catalysed by 3-oxoacyl-[acyl-carrier-protein] synthase II: 133887993, 133890803, 133912656, 133915972, 133918567, 133926422, 133930698.
2. Acetoacetyl-[acp] <=> (3R)-3-Hydroxybutanoyl-[acyl-carrier protein]. (3R)-3-Hydroxybutanoyl-[acyl-carrier protein] + NADP+ <=> Acetoacetyl-[acp] + NADPH + H+ (R04533, EC 1.1.1.100). Catalysed by 3-oxoacyl-[acyl-carrier protein] reductase: 133888597, 133890915, 133890924, 133891699, 133891894, 133901869, 133904503, 133907450, 133907515, 133917750, 133922112, 133924062.
3. (3R)-3-Hydroxybutanoyl-[acyl-carrier protein] <=> But-2-enoyl-[acyl-carrier protein]. (3R)-3-Hydroxybutanoyl-[acyl-carrier protein] <=> But-2-enoyl-[acyl-carrier protein] + H2O (R04428, EC 4.2.1.59). Catalysed by 3-hydroxyacyl-[acyl-carrier-protein] dehydratase: 133884093, 133894969, 133928942.
4. But-2-enoyl-[acyl-carrier protein] <=> Butyryl-[acp]. Butyryl-[acp] + NAD+ <=> But-2-enoyl-[acyl-carrier protein] + NADH + H+ (R04429, EC 1.3.1.9). Catalysed by enoyl-[acyl-carrier protein] reductase I: 133886867, 133900555, 133902185. Alternatively: Butyryl-[acp] + NADP+ <=> But-2-enoyl-[acyl-carrier protein] + NADPH + H+ (R04430, EC 1.3.1.10, 1.3.1.-). Catalysed by enoyl-[acyl-carrier protein] reductase I: 133886867, 133900555, 133902185; mitochondrial enoyl-[acyl-carrier protein] reductase / trans-2-enoyl-CoA reductase: 133906699.
5. Butyryl-[acp] + Malonyl-[acyl-carrier protein] => 3-Oxohexanoyl-[acp]. Butyryl-[acp] + Malonyl-[acyl-carrier protein] <=> 3-Oxohexanoyl-[acp] + CO2 + Acyl-carrier protein (R04952, EC 2.3.1.179). Catalysed by 3-oxoacyl-[acyl-carrier-protein] synthase II: 133887993, 133890803, 133912656, 133915972, 133918567, 133926422, 133930698.
6. 3-Oxohexanoyl-[acp] <=> (3R)-3-Hydroxyhexanoyl-[acyl-carrier protein]. (3R)-3-Hydroxyhexanoyl-[acyl-carrier protein] + NADP+ <=> 3-Oxohexanoyl-[acp] + NADPH + H+ (R04953, EC 1.1.1.100). Catalysed by 3-oxoacyl-[acyl-carrier protein] reductase: 133888597, 133890915, 133890924, 133891699, 133891894, 133901869, 133904503, 133907450, 133907515, 133917750, 133922112, 133924062.
7. (3R)-3-Hydroxyhexanoyl-[acyl-carrier protein] <=> trans-Hex-2-enoyl-[acp]. (3R)-3-Hydroxyhexanoyl-[acyl-carrier protein] <=> trans-Hex-2-enoyl-[acp] + H2O (R04954, EC 4.2.1.59). Catalysed by 3-hydroxyacyl-[acyl-carrier-protein] dehydratase: 133884093, 133894969, 133928942.
8. trans-Hex-2-enoyl-[acp] <=> Hexanoyl-[acp]. Hexanoyl-[acp] + NAD+ <=> trans-Hex-2-enoyl-[acp] + NADH + H+ (R04955, EC 1.3.1.9). Catalysed by enoyl-[acyl-carrier protein] reductase I: 133886867, 133900555, 133902185. Alternatively: Hexanoyl-[acp] + NADP+ <=> trans-Hex-2-enoyl-[acp] + NADPH + H+ (R04956, EC 1.3.1.10, 1.3.1.-). Catalysed by enoyl-[acyl-carrier protein] reductase I: 133886867, 133900555, 133902185; mitochondrial enoyl-[acyl-carrier protein] reductase / trans-2-enoyl-CoA reductase: 133906699.
9. Hexanoyl-[acp] + Malonyl-[acyl-carrier protein] => 3-Oxooctanoyl-[acp]. Hexanoyl-[acp] + Malonyl-[acyl-carrier protein] <=> 3-Oxooctanoyl-[acp] + CO2 + Acyl-carrier protein (R04957, EC 2.3.1.179). Catalysed by 3-oxoacyl-[acyl-carrier-protein] synthase II: 133887993, 133890803, 133912656, 133915972, 133918567, 133926422, 133930698.
10. 3-Oxooctanoyl-[acp] <=> (3R)-3-Hydroxyoctanoyl-[acyl-carrier protein]. (3R)-3-Hydroxyoctanoyl-[acyl-carrier protein] + NADP+ <=> 3-Oxooctanoyl-[acp] + NADPH + H+ (R04536, EC 1.1.1.100). Catalysed by 3-oxoacyl-[acyl-carrier protein] reductase: 133888597, 133890915, 133890924, 133891699, 133891894, 133901869, 133904503, 133907450, 133907515, 133917750, 133922112, 133924062.
11. (3R)-3-Hydroxyoctanoyl-[acyl-carrier protein] <=> trans-Oct-2-enoyl-[acp]. (3R)-3-Hydroxyoctanoyl-[acyl-carrier protein] <=> trans-Oct-2-enoyl-[acp] + H2O (R04537, EC 4.2.1.59). Catalysed by 3-hydroxyacyl-[acyl-carrier-protein] dehydratase: 133884093, 133894969, 133928942.
12. trans-Oct-2-enoyl-[acp] <=> Octanoyl-[acp]. Octanoyl-[acp] + NAD+ <=> trans-Oct-2-enoyl-[acp] + NADH + H+ (R04958, EC 1.3.1.9). Catalysed by enoyl-[acyl-carrier protein] reductase I: 133886867, 133900555, 133902185. Alternatively: Octanoyl-[acp] + NADP+ <=> trans-Oct-2-enoyl-[acp] + NADPH + H+ (R04959, EC 1.3.1.10, 1.3.1.-). Catalysed by enoyl-[acyl-carrier protein] reductase I: 133886867, 133900555, 133902185; mitochondrial enoyl-[acyl-carrier protein] reductase / trans-2-enoyl-CoA reductase: 133906699.
13. Octanoyl-[acp] + Malonyl-[acyl-carrier protein] => 3-Oxodecanoyl-[acp]. Octanoyl-[acp] + Malonyl-[acyl-carrier protein] <=> 3-Oxodecanoyl-[acp] + CO2 + Acyl-carrier protein (R04960, EC 2.3.1.179). Catalysed by 3-oxoacyl-[acyl-carrier-protein] synthase II: 133887993, 133890803, 133912656, 133915972, 133918567, 133926422, 133930698.
14. 3-Oxodecanoyl-[acp] <=> (3R)-3-Hydroxydecanoyl-[acyl-carrier protein]. (3R)-3-Hydroxydecanoyl-[acyl-carrier protein] + NADP+ <=> 3-Oxodecanoyl-[acp] + NADPH (R04534, EC 1.1.1.100). Catalysed by 3-oxoacyl-[acyl-carrier protein] reductase: 133888597, 133890915, 133890924, 133891699, 133891894, 133901869, 133904503, 133907450, 133907515, 133917750, 133922112, 133924062.
15. (3R)-3-Hydroxydecanoyl-[acyl-carrier protein] <=> trans-Dec-2-enoyl-[acp]. (3R)-3-Hydroxydecanoyl-[acyl-carrier protein] <=> trans-Dec-2-enoyl-[acp] + H2O (R04535, EC 4.2.1.59). Catalysed by 3-hydroxyacyl-[acyl-carrier-protein] dehydratase: 133884093, 133894969, 133928942.
16. trans-Dec-2-enoyl-[acp] <=> Decanoyl-[acp]. Decanoyl-[acp] + NAD+ <=> trans-Dec-2-enoyl-[acp] + NADH + H+ (R04961, EC 1.3.1.9). Catalysed by enoyl-[acyl-carrier protein] reductase I: 133886867, 133900555, 133902185. Alternatively: Decanoyl-[acp] + NADP+ <=> trans-Dec-2-enoyl-[acp] + NADPH + H+ (R04962, EC 1.3.1.10, 1.3.1.-). Catalysed by enoyl-[acyl-carrier protein] reductase I: 133886867, 133900555, 133902185; mitochondrial enoyl-[acyl-carrier protein] reductase / trans-2-enoyl-CoA reductase: 133906699.
17. Decanoyl-[acp] + Malonyl-[acyl-carrier protein] => 3-Oxododecanoyl-[acp]. Decanoyl-[acp] + Malonyl-[acyl-carrier protein] <=> 3-Oxododecanoyl-[acp] + CO2 + Acyl-carrier protein (R04963, EC 2.3.1.179). Catalysed by 3-oxoacyl-[acyl-carrier-protein] synthase II: 133887993, 133890803, 133912656, 133915972, 133918567, 133926422, 133930698.
18. 3-Oxododecanoyl-[acp] <=> (3R)-3-Hydroxydodecanoyl-[acyl-carrier protein]. (3R)-3-Hydroxydodecanoyl-[acyl-carrier protein] + NADP+ <=> 3-Oxododecanoyl-[acp] + NADPH + H+ (R04964, EC 1.1.1.100). Catalysed by 3-oxoacyl-[acyl-carrier protein] reductase: 133888597, 133890915, 133890924, 133891699, 133891894, 133901869, 133904503, 133907450, 133907515, 133917750, 133922112, 133924062.
19. (3R)-3-Hydroxydodecanoyl-[acyl-carrier protein] <=> trans-Dodec-2-enoyl-[acp]. (3R)-3-Hydroxydodecanoyl-[acyl-carrier protein] <=> trans-Dodec-2-enoyl-[acp] + H2O (R04965, EC 4.2.1.59). Catalysed by 3-hydroxyacyl-[acyl-carrier-protein] dehydratase: 133884093, 133894969, 133928942.
20. trans-Dodec-2-enoyl-[acp] <=> Dodecanoyl-[acyl-carrier protein]. Dodecanoyl-[acyl-carrier protein] + NAD+ <=> trans-Dodec-2-enoyl-[acp] + NADH + H+ (R04724, EC 1.3.1.9). Catalysed by enoyl-[acyl-carrier protein] reductase I: 133886867, 133900555, 133902185. Alternatively: Dodecanoyl-[acyl-carrier protein] + NADP+ <=> trans-Dodec-2-enoyl-[acp] + NADPH + H+ (R04725, EC 1.3.1.10, 1.3.1.-). Catalysed by enoyl-[acyl-carrier protein] reductase I: 133886867, 133900555, 133902185; mitochondrial enoyl-[acyl-carrier protein] reductase / trans-2-enoyl-CoA reductase: 133906699.
21. Dodecanoyl-[acyl-carrier protein] + Malonyl-[acyl-carrier protein] => 3-Oxotetradecanoyl-[acp]. Dodecanoyl-[acyl-carrier protein] + Malonyl-[acyl-carrier protein] <=> 3-Oxotetradecanoyl-[acp] + CO2 + Acyl-carrier protein (R04726, EC 2.3.1.179). Catalysed by 3-oxoacyl-[acyl-carrier-protein] synthase II: 133887993, 133890803, 133912656, 133915972, 133918567, 133926422, 133930698.
22. 3-Oxotetradecanoyl-[acp] <=> (3R)-3-Hydroxytetradecanoyl-[acyl-carrier protein]. (3R)-3-Hydroxytetradecanoyl-[acyl-carrier protein] + NADP+ <=> 3-Oxotetradecanoyl-[acp] + NADPH + H+ (R04566, EC 1.1.1.100). Catalysed by 3-oxoacyl-[acyl-carrier protein] reductase: 133888597, 133890915, 133890924, 133891699, 133891894, 133901869, 133904503, 133907450, 133907515, 133917750, 133922112, 133924062.
23. (3R)-3-Hydroxytetradecanoyl-[acyl-carrier protein] <=> trans-Tetradec-2-enoyl-[acp]. (3R)-3-Hydroxytetradecanoyl-[acyl-carrier protein] <=> trans-Tetradec-2-enoyl-[acp] + H2O (R04568, EC 4.2.1.59). Catalysed by 3-hydroxyacyl-[acyl-carrier-protein] dehydratase: 133884093, 133894969, 133928942.
24. trans-Tetradec-2-enoyl-[acp] <=> Tetradecanoyl-[acp]. Tetradecanoyl-[acp] + NAD+ <=> trans-Tetradec-2-enoyl-[acp] + NADH + H+ (R04966, EC 1.3.1.9). Catalysed by enoyl-[acyl-carrier protein] reductase I: 133886867, 133900555, 133902185. Alternatively: Tetradecanoyl-[acp] + NADP+ <=> trans-Tetradec-2-enoyl-[acp] + NADPH + H+ (R04967, EC 1.3.1.10, 1.3.1.-). Catalysed by enoyl-[acyl-carrier protein] reductase I: 133886867, 133900555, 133902185; mitochondrial enoyl-[acyl-carrier protein] reductase / trans-2-enoyl-CoA reductase: 133906699.
25. Tetradecanoyl-[acp] + Malonyl-[acyl-carrier protein] => 3-Oxohexadecanoyl-[acp]. Tetradecanoyl-[acp] + Malonyl-[acyl-carrier protein] <=> 3-Oxohexadecanoyl-[acp] + CO2 + Acyl-carrier protein (R04968, EC 2.3.1.179). Catalysed by 3-oxoacyl-[acyl-carrier-protein] synthase II: 133887993, 133890803, 133912656, 133915972, 133918567, 133926422, 133930698.
26. 3-Oxohexadecanoyl-[acp] <=> (3R)-3-Hydroxypalmitoyl-[acyl-carrier protein]. (3R)-3-Hydroxypalmitoyl-[acyl-carrier protein] + NADP+ <=> 3-Oxohexadecanoyl-[acp] + NADPH + H+ (R04543, EC 1.1.1.100). Catalysed by 3-oxoacyl-[acyl-carrier protein] reductase: 133888597, 133890915, 133890924, 133891699, 133891894, 133901869, 133904503, 133907450, 133907515, 133917750, 133922112, 133924062.
27. (3R)-3-Hydroxypalmitoyl-[acyl-carrier protein] <=> trans-Hexadec-2-enoyl-[acp]. (3R)-3-Hydroxypalmitoyl-[acyl-carrier protein] <=> trans-Hexadec-2-enoyl-[acp] + H2O (R04544, EC 4.2.1.59). Catalysed by 3-hydroxyacyl-[acyl-carrier-protein] dehydratase: 133884093, 133894969, 133928942.
28. trans-Hexadec-2-enoyl-[acp] <=> Hexadecanoyl-[acp]. Hexadecanoyl-[acp] + NAD+ <=> trans-Hexadec-2-enoyl-[acp] + NADH + H+ (R04969, EC 1.3.1.9). Catalysed by enoyl-[acyl-carrier protein] reductase I: 133886867, 133900555, 133902185. Alternatively: Hexadecanoyl-[acp] + NADP+ <=> trans-Hexadec-2-enoyl-[acp] + NADPH + H+ (R04970, EC 1.3.1.10, 1.3.1.-). Catalysed by enoyl-[acyl-carrier protein] reductase I: 133886867, 133900555, 133902185; mitochondrial enoyl-[acyl-carrier protein] reductase / trans-2-enoyl-CoA reductase: 133906699.

## Reaction sequence 2 (genes listed for only part of it)
1. Acetyl-CoA <=> Malonyl-CoA. ATP + Acetyl-CoA + HCO3- <=> ADP + Orthophosphate + Malonyl-CoA (R00742, EC 6.4.1.2). Catalysed by acetyl-CoA carboxylase / biotin carboxylase 1: 133888032, 133903324, 133906907, 133923954.
2. Malonyl-CoA => Malonyl-[acyl-carrier protein]. Malonyl-CoA + Acyl-carrier protein <=> CoA + Malonyl-[acyl-carrier protein] (R01626, EC 2.3.1.39). Catalysed by [acyl-carrier-protein] S-malonyltransferase: 133912297, 133916300.
3. From the substrate of step 1: Acetyl-CoA => Acetyl-[acyl-carrier protein]. Reaction R01624. No gene is listed for this step.
4. Acetyl-[acyl-carrier protein] + Malonyl-[acyl-carrier protein] => Acetoacetyl-[acp]. Reaction R04355 (133887993, 133890803, 133912656, 133915972, 133918567, 133926422, 133930698), as in step 1 of reaction sequence 1.
- Alternative to steps 3-4: Acetyl-CoA + Malonyl-[acyl-carrier protein] => Acetoacetyl-[acp]. Acetyl-CoA + Malonyl-[acyl-carrier protein] <=> Acetoacetyl-[acp] + CoA + CO2 (R10707, EC 2.3.1.180). Catalysed by 3-oxoacyl-[acyl-carrier-protein] synthase III: 133889097, 133925091.

## Further reactions
- Hexadecanoic acid => Palmitoyl-CoA. ATP + Hexadecanoic acid + CoA <=> AMP + Palmitoyl-CoA + Diphosphate (R01280, EC 6.2.1.3). Catalysed by long-chain-fatty-acid---CoA ligase: 133884494, 133884797, 133886574, 133886806, 133887368, 133902228, 133904390, 133904700, 133905449, 133906464, 133908484, 133913763, 133928353, 133930828.
- Acyl-[acyl-carrier protein] + Malonyl-[acyl-carrier protein] => 3-Oxoacyl-[acyl-carrier protein]. Acyl-[acyl-carrier protein] + Malonyl-[acyl-carrier protein] <=> 3-Oxoacyl-[acyl-carrier protein] + CO2 + Acyl-carrier protein (R02768, EC 2.3.1.179). Catalysed by 3-oxoacyl-[acyl-carrier-protein] synthase II: 133887993, 133890803, 133912656, 133915972, 133918567, 133926422, 133930698.
- 3-Oxoacyl-[acyl-carrier protein] <=> (3R)-3-Hydroxyacyl-[acyl-carrier protein]. (3R)-3-Hydroxyacyl-[acyl-carrier protein] + NADP+ <=> 3-Oxoacyl-[acyl-carrier protein] + NADPH + H+ (R02767, EC 1.1.1.100). Catalysed by 3-oxoacyl-[acyl-carrier protein] reductase: 133888597, 133890915, 133890924, 133891699, 133891894, 133901869, 133904503, 133907450, 133907515, 133917750, 133922112, 133924062.
- (3R)-3-Hydroxyacyl-[acyl-carrier protein] <=> trans-2,3-Dehydroacyl-[acyl-carrier protein]. (3R)-3-Hydroxyacyl-[acyl-carrier protein] <=> trans-2,3-Dehydroacyl-[acyl-carrier protein] + H2O (R10208, EC 4.2.1.59). Catalysed by 3-hydroxyacyl-[acyl-carrier-protein] dehydratase: 133884093, 133894969, 133928942.
- trans-2,3-Dehydroacyl-[acyl-carrier protein] <=> Acyl-[acyl-carrier protein]. Acyl-[acyl-carrier protein] + NAD+ <=> trans-2,3-Dehydroacyl-[acyl-carrier protein] + NADH + H+ (R01403, EC 1.3.1.9). Catalysed by enoyl-[acyl-carrier protein] reductase I: 133886867, 133900555, 133902185.
- trans-2,3-Dehydroacyl-[acyl-carrier protein] <=> Acyl-[acyl-carrier protein]. Acyl-[acyl-carrier protein] + NADP+ <=> trans-2,3-Dehydroacyl-[acyl-carrier protein] + NADPH + H+ (R01404, EC 1.3.1.10, 1.3.1.-). Catalysed by enoyl-[acyl-carrier protein] reductase I: 133886867, 133900555, 133902185; mitochondrial enoyl-[acyl-carrier protein] reductase / trans-2-enoyl-CoA reductase: 133906699.
- Hexadecanoyl-[acp] + Malonyl-[acyl-carrier protein] => 3-Oxostearoyl-[acp]. Hexadecanoyl-[acp] + Malonyl-[acyl-carrier protein] <=> 3-Oxostearoyl-[acp] + Acyl-carrier protein + CO2 (R07762, EC 2.3.1.179). Catalysed by 3-oxoacyl-[acyl-carrier-protein] synthase II: 133887993, 133890803, 133912656, 133915972, 133918567, 133926422, 133930698.
- 3-Oxostearoyl-[acp] <=> (3R)-3-Hydroxyoctadecanoyl-[acyl-carrier protein]. 3-Oxostearoyl-[acp] + NADPH + H+ <=> (3R)-3-Hydroxyoctadecanoyl-[acyl-carrier protein] + NADP+ (R07763, EC 1.1.1.100). Catalysed by 3-oxoacyl-[acyl-carrier protein] reductase: 133888597, 133890915, 133890924, 133891699, 133891894, 133901869, 133904503, 133907450, 133907515, 133917750, 133922112, 133924062.
- (3R)-3-Hydroxyoctadecanoyl-[acyl-carrier protein] <=> (2E)-Octadecenoyl-[acp]. (3R)-3-Hydroxyoctadecanoyl-[acyl-carrier protein] <=> (2E)-Octadecenoyl-[acp] + H2O (R07764, EC 2.3.1.-, 4.2.1.-). Catalysed by 3-hydroxyacyl-[acyl-carrier-protein] dehydratase: 133884093, 133894969, 133928942.
- (2E)-Octadecenoyl-[acp] <=> Octadecanoyl-[acyl-carrier protein]. (2E)-Octadecenoyl-[acp] + NADH + H+ <=> Octadecanoyl-[acyl-carrier protein] + NAD+ (R07765, EC 1.3.1.9). Catalysed by enoyl-[acyl-carrier protein] reductase I: 133886867, 133900555, 133902185.
- Octadecanoyl-[acyl-carrier protein] => Oleoyl-[acyl-carrier protein]. Octadecanoyl-[acyl-carrier protein] + 2 Reduced ferredoxin + Oxygen + 2 H+ <=> Oleoyl-[acyl-carrier protein] + 2 Oxidized ferredoxin + 2 H2O (R03370, EC 1.14.19.2). Catalysed by acyl-[acyl-carrier protein] desaturase: 133888090, 133895812, 133903347, 133903598, 133903633, 133909308, 133909474, 133911109, 133918967, 133924072, 133925837, 133926044, 133927387, 133931073.
- Oleoyl-[acyl-carrier protein] => (9Z)-Octadecenoic acid. Oleoyl-[acyl-carrier protein] + H2O <=> Acyl-carrier protein + (9Z)-Octadecenoic acid (R02814, EC 3.1.2.14). Catalysed by fatty acyl-ACP thioesterase A: 133897263, 133902007.
- Octadecanoyl-[acyl-carrier protein] => Octadecanoic acid. Octadecanoyl-[acyl-carrier protein] + H2O <=> Acyl-carrier protein + Octadecanoic acid (R08163, EC 3.1.2.14). Catalysed by fatty acyl-ACP thioesterase A: 133897263, 133902007.
- Octanoyl-[acp] => Octanoic acid. Octanoyl-[acp] + H2O <=> Acyl-carrier protein + Octanoic acid (R08157, EC 3.1.2.21). Catalysed by fatty acyl-ACP thioesterase B: 133883490, 133891800, 133900594, 133926222, 133926951, 133930881.
- Decanoyl-[acp] => Decanoic acid. Decanoyl-[acp] + H2O <=> Acyl-carrier protein + Decanoic acid (R08158, EC 3.1.2.21). Catalysed by fatty acyl-ACP thioesterase B: 133883490, 133891800, 133900594, 133926222, 133926951, 133930881.
- Dodecanoyl-[acyl-carrier protein] => Dodecanoic acid. Dodecanoyl-[acyl-carrier protein] + H2O <=> Acyl-carrier protein + Dodecanoic acid (R04014, EC 3.1.2.14, 3.1.2.21). Catalysed by fatty acyl-ACP thioesterase B: 133883490, 133891800, 133900594, 133926222, 133926951, 133930881.
- Tetradecanoyl-[acp] => Tetradecanoic acid. Tetradecanoyl-[acp] + H2O <=> Acyl-carrier protein + Tetradecanoic acid (R08159, EC 3.1.2.14). Catalysed by fatty acyl-ACP thioesterase B: 133883490, 133891800, 133900594, 133926222, 133926951, 133930881.
- Hexadecanoyl-[acp] => Hexadecanoic acid. Hexadecanoyl-[acp] + H2O <=> Acyl-carrier protein + Hexadecanoic acid (R01706, EC 3.1.2.14). Catalysed by fatty acyl-ACP thioesterase B: 133883490, 133891800, 133900594, 133926222, 133926951, 133930881.
- Hexadecanoyl-[acp] => Hexadecenoyl-[acyl-carrier protein]. Hexadecanoyl-[acp] + 2 Reduced ferredoxin + Oxygen + 2 H+ <=> Hexadecenoyl-[acyl-carrier protein] + 2 Oxidized ferredoxin + 2 H2O (R08161, EC 1.14.19.2). Catalysed by acyl-[acyl-carrier protein] desaturase: 133888090, 133895812, 133903347, 133903598, 133903633, 133909308, 133909474, 133911109, 133918967, 133924072, 133925837, 133926044, 133927387, 133931073.
- Hexadecenoyl-[acyl-carrier protein] => (9Z)-Hexadecenoic acid. Hexadecenoyl-[acyl-carrier protein] + H2O <=> Acyl-carrier protein + (9Z)-Hexadecenoic acid (R08162, EC 3.1.2.14). Catalysed by fatty acyl-ACP thioesterase A: 133897263, 133902007.
- Long-chain fatty acid => Long-chain acyl-CoA. ATP + Long-chain fatty acid + CoA <=> AMP + Diphosphate + Long-chain acyl-CoA (R00390, EC 6.2.1.3). Catalysed by long-chain-fatty-acid---CoA ligase: 133884494, 133884797, 133886574, 133886806, 133887368, 133902228, 133904390, 133904700, 133905449, 133906464, 133908484, 133913763, 133928353, 133930828.
- Malonate => Malonyl-CoA. ATP + Malonate + CoA <=> AMP + Diphosphate + Malonyl-CoA (R12300, EC 6.2.1.76, 6.2.1.-). Catalysed by malonyl-CoA/methylmalonyl-CoA synthetase: 133908798.
- Long-chain acyl-[acyl-carrier protein] => Long-chain fatty acid. Long-chain acyl-[acyl-carrier protein] + H2O <=> Acyl-carrier protein + Long-chain fatty acid (R12329, EC 3.1.2.14, 3.1.2.21). Catalysed by fatty acyl-ACP thioesterase B: 133883490, 133891800, 133900594, 133926222, 133926951, 133930881; fatty acyl-ACP thioesterase A: 133897263, 133902007.

The pathway described above: Fatty acid biosynthesis - Phragmites australis (common reed)
KEGG pathway paua00061
Class: Metabolism > Lipid metabolism

## Modules complete in this genome
- beta-Oxidation, acyl-CoA synthesis (M00086)
- Fatty acid biosynthesis, initiation (M00082)
- Fatty acid biosynthesis, elongation (M00083)
